Glycolysis in Escherichia coli O83:H1 str. NRG 857C

Class: Carbohydrate degradation. Proteins placed by automatic annotation (unreviewed entries).

Sub-pathway: D-glyceraldehyde 3-phosphate and glycerone phosphate from D-glucose
Step 2 of 4: glucose-6-phosphate isomerase (EC 5.3.1.9). Genes: pgi (NRG857_20110, A0A0H3EPV4)
  alpha-D-glucose 6-phosphate = beta-D-fructose 6-phosphate [RHEA:11816]
Step 3 of 4: 6-phosphofructokinase (EC 2.7.1.11). Genes: pfkA (NRG857_19550, A0A0H3ENP3)
  beta-D-fructose 6-phosphate + ATP = beta-D-fructose 1,6-bisphosphate + ADP + H(+) [RHEA:16109]
Step 4 of 4: fructose-bisphosphate aldolase (EC 4.1.2.13). Genes: NRG857_14340 (A0A0H3EKW7)
  beta-D-fructose 1,6-bisphosphate = D-glyceraldehyde 3-phosphate + dihydroxyacetone phosphate [RHEA:14729]

Sub-pathway: D-glyceraldehyde 3-phosphate from glycerone phosphate
Step 1 of 1: triose-phosphate isomerase (EC 5.3.1.1). Genes: tpiA (NRG857_19565, A0A0H3EPG8)
  D-glyceraldehyde 3-phosphate = dihydroxyacetone phosphate [RHEA:18585]

Sub-pathway: pyruvate from D-glyceraldehyde 3-phosphate
Step 2 of 5: phosphoglycerate kinase (EC 2.7.2.3). Genes: pgk (NRG857_14345, A0A0H3ENC4)
  (2R)-3-phosphoglycerate + ATP = (2R)-3-phospho-glyceroyl phosphate + ADP [RHEA:14801]
Step 3 of 5: phosphoglycerate mutase (2,3-diphosphoglycerate-dependent) (EC 5.4.2.11); phosphoglycerate mutase (2,3-diphosphoglycerate-independent) (EC 5.4.2.12). Genes: gpmA (NRG857_03340, A0A0H3EF20), gpmI (NRG857_17970, A0A0H3EN25), gpmB (NRG857_22235, A0A0H3EU86)
  (2R)-2-phosphoglycerate = (2R)-3-phosphoglycerate [RHEA:15901]
Step 4 of 5: phosphopyruvate hydratase (EC 4.2.1.11). Genes: eno (NRG857_13605, A0A0H3ENQ2)
  (2R)-2-phosphoglycerate = phosphoenolpyruvate + H2O [RHEA:10164]
Step 5 of 5: pyruvate kinase (EC 2.7.1.40). Genes: NRG857_09295 (A0A0H3EJY5), NRG857_08395 (A0A0H3EKE8)
  pyruvate + ATP = phosphoenolpyruvate + ADP + H(+) [RHEA:18157]
